Organism: Sphingobacterium gobiense. Proteins placed by automatic annotation (unreviewed entries).

Sub-pathway: protoheme from protoporphyrin-IX
Step 1 of 1: protoporphyrin ferrochelatase (EC 4.98.1.1); coproporphyrin ferrochelatase (EC 4.99.1.9). Genes: hemH (C5749_10835, A0A2S9JLH6)
  heme b + 2 H(+) = protoporphyrin IX + Fe(2+) [RHEA:22584]
  Fe-coproporphyrin III + 2 H(+) = coproporphyrin III + Fe(2+) [RHEA:49572]

Pathway: protoheme biosynthesis (porphyrin-containing compound metabolism) in Sphingobacterium gobiense.
